A KEGG organism pathway
Organism: Herbaspirillum rubrisubalbicans (Prokaryotes > Bacteria > Betaproteobacteria > Herbaspirillum)
Derived from the reference map by orthology, which does not show that the pathway is active here.

[Reaction sequence 1]
1) GTP => 2,5-Diamino-6-(5-phospho-D-ribosylamino)pyrimidin-4(3H)-one. GTP + 4 H2O <=> Formate + 2,5-Diamino-6-(5-phospho-D-ribosylamino)pyrimidin-4(3H)-one + 2 Orthophosphate (R00425, EC 3.5.4.25). Catalysed by GTP cyclohydrolase II: ribA (Hrubri_4723); 3,4-dihydroxy 2-butanone 4-phosphate synthase / GTP cyclohydrolase II: ribAB (Hrubri_3553).
2) 2,5-Diamino-6-(5-phospho-D-ribosylamino)pyrimidin-4(3H)-one => 5-Amino-6-(5'-phosphoribosylamino)uracil. 2,5-Diamino-6-(5-phospho-D-ribosylamino)pyrimidin-4(3H)-one + H2O <=> 5-Amino-6-(5'-phosphoribosylamino)uracil + Ammonia (R03459, EC 3.5.4.26). Catalysed by diaminohydroxyphosphoribosylaminopyrimidine deaminase / 5-amino-6-(5-phosphoribosylamino)uracil reductase: ribD (Hrubri_3631).
3) 5-Amino-6-(5'-phosphoribosylamino)uracil => 5-Amino-6-(5'-phospho-D-ribitylamino)uracil. 5-Amino-6-(5'-phospho-D-ribitylamino)uracil + NADP+ <=> 5-Amino-6-(5'-phosphoribosylamino)uracil + NADPH + H+ (R03458, EC 1.1.1.193). Catalysed by diaminohydroxyphosphoribosylaminopyrimidine deaminase / 5-amino-6-(5-phosphoribosylamino)uracil reductase: ribD.
4) 5-Amino-6-(5'-phospho-D-ribitylamino)uracil => 5-Amino-6-(1-D-ribitylamino)uracil. 5-Amino-6-(5'-phospho-D-ribitylamino)uracil + H2O <=> 5-Amino-6-(1-D-ribitylamino)uracil + Orthophosphate (R07280, EC 3.1.3.104). Catalysed by FMN hydrolase / 5-amino-6-(5-phospho-D-ribitylamino)uracil phosphatase: Hrubri_0579.
5) New starting compound: D-Ribulose 5-phosphate => L-3,4-Dihydroxybutan-2-one 4-phosphate. D-Ribulose 5-phosphate <=> L-3,4-Dihydroxybutan-2-one 4-phosphate + Formate (R07281, EC 4.1.99.12). Catalysed by 3,4-dihydroxy 2-butanone 4-phosphate synthase / GTP cyclohydrolase II: ribAB.
6) 5-Amino-6-(1-D-ribitylamino)uracil + L-3,4-Dihydroxybutan-2-one 4-phosphate => 6,7-Dimethyl-8-(D-ribityl)lumazine. 5-Amino-6-(1-D-ribitylamino)uracil + L-3,4-Dihydroxybutan-2-one 4-phosphate <=> 6,7-Dimethyl-8-(D-ribityl)lumazine + 2 H2O + Orthophosphate (R04457, EC 2.5.1.78). Catalysed by 6,7-dimethyl-8-ribityllumazine synthase: ribH (Hrubri_1849), ribH (Hrubri_3552).
7) 6,7-Dimethyl-8-(D-ribityl)lumazine => Riboflavin. 2 6,7-Dimethyl-8-(D-ribityl)lumazine <=> Riboflavin + 5-Amino-6-(1-D-ribitylamino)uracil (R00066, EC 2.5.1.9). Catalysed by riboflavin synthase: ribE (Hrubri_3632).
8) Riboflavin => FMN. ATP + Riboflavin <=> ADP + FMN (R00549, EC 2.7.1.26). Catalysed by riboflavin kinase / FMN adenylyltransferase: ribF (Hrubri_1225).
9) FMN => FAD. ATP + FMN <=> Diphosphate + FAD (R00161, EC 2.7.7.2). Catalysed by riboflavin kinase / FMN adenylyltransferase: ribF.

[Further reactions]
* FMN => Riboflavin. FMN + H2O <=> Riboflavin + Orthophosphate (R00548, EC 3.1.3.102, 3.1.3.2). Catalysed by acid phosphatase (class A): Hrubri_0957; FMN hydrolase / 5-amino-6-(5-phospho-D-ribitylamino)uracil phosphatase: Hrubri_0579.
* FMN => Reduced FMN. Reduced FMN + NAD+ <=> FMN + NADH + H+ (R05705, EC 1.5.1.36). Catalysed by flavin reductase (NADH): Hrubri_1149.
* Reduced FMN => Dimethylbenzimidazole. Reduced FMN + Oxygen <=> Dimethylbenzimidazole + D-Erythrose 4-phosphate + H2O (R09083, EC 1.13.11.79). Catalysed by 5,6-dimethylbenzimidazole synthase: nfnB (Hrubri_2734).
* Dimethylallyl phosphate + Reduced FMN => Prenylated FMNH2. Dimethylallyl phosphate + Reduced FMN <=> Prenylated FMNH2 + Orthophosphate (R11225, EC 2.5.1.129). Catalysed by flavin prenyltransferase: ubiX (Hrubri_3923).
* FMN => Reduced FMN. Reduced FMN + NADP+ <=> FMN + NADPH + H+ (R05706, EC 1.5.1.38). Catalysed by FMN reductase: Hrubri_0753, Hrubri_1533.
* Riboflavin => Reduced riboflavin. Reduced riboflavin + NAD+ <=> Riboflavin + NADH + H+ (R09750, EC 1.5.1.36). Catalysed by flavin reductase (NADH): Hrubri_1149.
* FAD => FADH2. FADH2 + NAD+ <=> FAD + NADH + H+ (R09748, EC 1.5.1.36). Catalysed by flavin reductase (NADH): Hrubri_1149.
* Dimethylallyl diphosphate => Dimethylallyl phosphate. Dimethylallyl diphosphate + H2O <=> Dimethylallyl phosphate + Orthophosphate (R12896, EC 3.6.1.-). Catalysed by ADP-ribose diphosphatase: Hrubri_1654.

Name of this pathway: Riboflavin metabolism - Herbaspirillum rubrisubalbicans
KEGG pathway hrb00740
Class: Metabolism > Metabolism of cofactors and vitamins

[Modules complete in this genome]
* Riboflavin biosynthesis, plants and bacteria, GTP => riboflavin/FMN/FAD (M00125)
